Pathway: Nucleotide excision repair - Archaeon GW2011_AR20
KEGG pathway arg03420
Organism: Archaeon GW2011_AR20 (Prokaryotes > Archaea > unclassified Archaea)
The steps and any description are KEGG's general ones. This genome's genes are matched to them by orthology.
Only part of this genome's gene assignments is listed here.
Class: Genetic Information Processing > Replication and repair

[Genes]
QT11_C0001G0603: ATP dependent helicase [K10844; EC 5.6.2.3]
